Organism: Brachypodium distachyon
Source: MapMan bin assignment (PLAZA 5.0)

Genes assigned to this bin (1):
- LOC100829640 (beta-glucuronosyltransferase GlcAT14B)

MapMan bin: Cell wall organisation > hemicellulose > arabinogalactan > biosynthesis > beta-1,6-glucuronosyltransferase
Identifier: 21.2.5.1.3
Parent bin: Cell wall organisation > hemicellulose > arabinogalactan > biosynthesis
